MapMan bin: RNA biosynthesis > transcriptional regulation > bZIP  transcription factor superfamily
Species: Miscanthus sinensis
Database: MapMan bin assignment (PLAZA 5.0)
Identifier: 15.5.4
Parent bin: RNA biosynthesis > transcriptional regulation
Child terms with annotated genes: RNA biosynthesis > transcriptional regulation > bZIP  transcription factor superfamily > transcription factor (bZIP) (129); RNA biosynthesis > transcriptional regulation > bZIP  transcription factor superfamily > transcription factor (DOG) (4); RNA biosynthesis > transcriptional regulation > bZIP  transcription factor superfamily > transcription factor (HY5) (8); RNA biosynthesis > transcriptional regulation > bZIP  transcription factor superfamily > TGA transcription factor activity (39)

RNA biosynthesis > transcriptional regulation > bZIP  transcription factor superfamily > transcription factor (bZIP) (129):
Misin14G149400, Misin18G123800, Misin03G348700, Misin13G197200, Misin03G202700, Misin17G154900, Misin03G368100, Misin17G139800, Misin02G022300, Misin04G153800, Misin15G168300, Misin04G247100, Misin19G188100, MisinT048100, Misin04G250300, Misin07G505000, MisinT067700, Misin07G071400, Misin10G081400, Misin07G255500, Misin01G299700, Misin06G287100, Misin18G193500, Misin03G046500, Misin09G106000,
Misin05G025900, Misin14G063900, Misin01G379000, Misin02G368800, Misin16G178700, Misin06G328000, Misin04G403400, Misin05G055800, MisinT397700, Misin19G221000, Misin08G105600, Misin02G128300, Misin15G084900, Misin05G307200, Misin06G200900, MisinT553500, Misin06G325600, Misin03G232700, Misin16G042400, Misin02G033500, Misin11G127600, Misin03G086500, Misin01G036800, Misin03G193900, Misin13G081900,
Misin07G101100, Misin07G057600, Misin08G156700, Misin14G027300, Misin18G089600, Misin01G421200, Misin02G499600, Misin01G370000, Misin16G158100, Misin02G360200, Misin02G286700, Misin18G217100, Misin07G247900, Misin19G107700, Misin04G395400, Misin14G034500, Misin06G299300, Misin06G293300, Misin02G418300, Misin18G199100, Misin14G154700, Misin05G329800, Misin09G041700, Misin08G094900, Misin01G127600,
Misin13G171800, Misin04G036000, Misin18G271100, Misin16G186000, Misin13G133900, Misin18G269600, Misin19G088400, Misin05G262800, Misin06G157100, Misin07G253500, Misin09G032500, Misin04G056000, Misin03G225900, Misin15G070300, Misin08G024700, Misin07G202400, Misin07G074500, Misin02G418200, Misin04G375500, Misin07G328200, Misin08G058300, Misin04G035900, Misin03G136000, Misin01G071600, Misin16G139100,
Misin15G053100, Misin04G263600, Misin19G211900, Misin07G001400, Misin19G258700, Misin15G097200, Misin02G345500, Misin06G016700, Misin06G266800, Misin01G362000, Misin14G126300, Misin08G089400, Misin03G246100, Misin13G155000, Misin05G228300, Misin17G186100, Misin04G077700, Misin08G298500, MisinT422100, Misin07G026200, Misin01G501100, MisinT458100, Misin07G285600, Misin01G049600, Misin08G097900,
Misin05G324100, Misin14G069700, Misin10G025900, Misin17G246600

RNA biosynthesis > transcriptional regulation > bZIP  transcription factor superfamily > transcription factor (DOG) (4):
- Misin06G047500
- Misin06G125700
- Misin17G238500
- MisinT554300

RNA biosynthesis > transcriptional regulation > bZIP  transcription factor superfamily > transcription factor (HY5) (8):
Misin18G179000, MisinT095900, Misin18G069700, Misin18G006400, Misin07G084700, Misin19G174700, Misin08G089400, Misin05G057100

RNA biosynthesis > transcriptional regulation > bZIP  transcription factor superfamily > TGA transcription factor activity (39):
Misin19G116100, Misin15G026000, Misin19G184900, Misin14G012100, Misin03G128900, Misin18G117300, Misin05G305800, Misin07G076200, Misin04G401800, Misin02G227100, Misin16G183500, Misin06G402500, Misin05G080900, Misin14G012700, Misin13G042600, MisinT518400, Misin02G362900, Misin09G017600, Misin04G229200, Misin10G023000, Misin10G015500, Misin08G093500, Misin05G329600, Misin17G183900, Misin16G150600,
Misin15G046200, Misin03G186400, MisinT542000, Misin09G027800, Misin06G086300, Misin11G228900, Misin01G372700, MisinT424500, Misin06G296100, Misin18G190700, Misin03G366500, Misin07G129000, Misin12G242700, MisinT513700
